L-arginine degradation via AST pathway in Pseudoduganella aquatica

Class: Amino-acid degradation. Proteins placed by automatic annotation (unreviewed entries).

Sub-pathway: L-glutamate and succinate from L-arginine
Step 2 of 5: N-succinylarginine dihydrolase (EC 3.5.3.23). Genes: astB (GTP77_04960, A0A7X4H9D7)
  N(2)-succinyl-L-arginine + 2 H2O + 2 H(+) = N(2)-succinyl-L-ornithine + 2 NH4(+) + CO2 [RHEA:19533]
Step 4 of 5: succinylglutamate-semialdehyde dehydrogenase (EC 1.2.1.71). Genes: astD (GTP77_04965, A0A7X4KK22)
  N-succinyl-L-glutamate 5-semialdehyde + NAD(+) + H2O = N-succinyl-L-glutamate + NADH + 2 H(+) [RHEA:10812]
